Inherited Blood Coagulation Disease
Mus musculus, Rat Genome Database disease ontology annotations

Hemorrhagic and thrombotic disorders that occur as a consequence of inherited abnormalities in blood coagulation.

Identifier: DOID:9002557
Synonyms: hereditary blood coagulation disorders; hereditary coagulation disorder; hereditary coagulation disorders; inherited blood coagulation diseases; inherited blood coagulation disorders; inherited coagulation disorder
Parent terms: is a blood coagulation disease
Child terms with annotated genes: platelet-type bleeding disorder 8 (2); gray platelet syndrome (2); platelet-type bleeding disorder 9 (1); platelet-type bleeding disorder 10 (2); platelet-type bleeding disorder 17 (1); platelet-type bleeding disorder 18 (1); Scott syndrome (1); platelet-type bleeding disorder 15 (2); platelet-type bleeding disorder 20 (1); platelet-type bleeding disorder 3 (1); platelet-type bleeding disorder 11 (1); high molecular weight kininogen deficiency (1); thrombophilia due to activated protein C resistance (4); hereditary combined deficiency of vitamin K-dependent clotting factors (2); factor VIII deficiency (22); hemophilia B (3); von Willebrand's disease (9); factor XIII deficiency (3); factor VII deficiency (2); factor V deficiency (5); Bernard-Soulier syndrome (4); Glanzmann thrombasthenia 1 (4); factor X deficiency (1); factor XI deficiency (1); factor XII deficiency (1); prothrombin deficiency (6); congenital afibrinogenemia (5); Hermansky-Pudlak syndrome (21); antithrombin III deficiency (3); protein C deficiency (6); Familial Platelet Disorder with Associated Myeloid Malignancy (3); Wiskott-Aldrich syndrome (5)
Evidence codes: ISO sequence orthology

Genes annotated directly (3):
- F7 (coagulation factor VII): treatment, ISO PMID:10469179
- Ggcx (gamma-glutamyl carboxylase): ISO PMID:9845520
- Mthfr (methylenetetrahydrofolate reductase): ISO from CTD PMID:17493413

Further genes annotated to more specific terms (92):
Abcb11, Actn1, Acvrl1, Ano6, Ap3b1, Ap3d1, Atp6ap1, Bloc1s3, Bloc1s4, Bloc1s5, Bloc1s6, C3, Cbr3, Ccl5, Cd36, Cd40lg, Cdh15, Cfb, Cfi, Cfp, Clcn2, Cldn14, Cxcr4, Dtnbp1, Etv6,
F10, F11, F12, F13a1, F13b, F2, F3, F5, F8, F9, Fcgr3, Fga, Fgb, Fgg, Fli1, Foxp3, Gfi1b, Gp1ba, Gp1bb, Gp6, Gp9, H2-Aa, Hc, Hmox1, Hps1,
Hps3, Hps4, Hps5, Hps6, Ifng, Il10, Itga2, Itga2b, Itgb3, Kng1, Kxd1, Lman1, Mapk10, Mcfd2, Nbeal2, P2ry12, Pcx, Plat, Plau, Proc, Pros1, Pwwp3b, Rab27a, Rab38, Rabggta,
Rasgrp2, Runx1, Serpinc1, Serpine1, Slc7a11, Slfn14, Spast, Tfpi, Tgfb1, Tubb1, Vkorc1, Vps33a, Vwf, Was, Washc4, Wipf1, Wrn
